# Insect hormone biosynthesis - Panthera uncia (snow leopard)
KEGG pathway puc00981
Organism: Panthera uncia (snow leopard) (Eukaryotes > Animals > Mammals > Carnivora)
The steps and any description are KEGG's general ones. This genome's genes are matched to them by orthology.
Class: Metabolism > Metabolism of terpenoids and polyketides

## Reactions
  2-trans,6-trans-Farnesal => Farnesoic acid. 2-trans,6-trans-Farnesal + NAD+ + H2O <=> Farnesoic acid + NADH + H+ (R08146, EC 1.2.1.3). Catalysed by aldehyde dehydrogenase (NAD+): ALDH2 (125914560), ALDH16A1 (125915188), ALDH1B1 (125919973), ALDH3A2 (125927567).
